S-methyl-5-thio-α-D-ribose 1-phosphate degradation I

Organism: Prunus persica
Source: PpersicaCyc enzyme list, placed on PMN pathways by enzyme name (computationally predicted pathway/genome database)

Reaction steps:
1. S-methyl-5-thio-α-D-ribose 1-phosphate => 5-(methylsulfanyl)-ribulose 1-phosphate (EC 5.3.1.23; 5.3.1.23-RXN)
   enzyme: 5-methylthioribose-1-phosphate isomerase, encoded by Prupe.7G196300
2. 5-(methylsulfanyl)-ribulose 1-phosphate => 5-(methylsulfanyl)-2,3-dioxopentyl 1-phosphate + H2O (EC 4.2.1.109; R145-RXN)
   enzyme: methylthioribulose-1-phosphate dehydratase, encoded by Prupe.4G180000
3. 5-(methylsulfanyl)-2,3-dioxopentyl 1-phosphate => H+ + 2-hydroxy-5-(methylsulfanyl)-3-oxopent-1-enyl 1-phosphate (EC 5.3.2.5; R82-RXN)
   no enzyme is linked to this step in the database
4. 2-hydroxy-5-(methylsulfanyl)-3-oxopent-1-enyl 1-phosphate + H2O => 1,2-dihydroxy-5-(methylsulfanyl)pent-1-en-3-one + phosphate (EC 3.1.3.87; R83-RXN)
   no enzyme is linked to this step in the database
5. 1,2-dihydroxy-5-(methylsulfanyl)pent-1-en-3-one + dioxygen => H+ + 4-(methylsulfanyl)-2-oxobutanoate + formate (EC 1.13.11.54; R147-RXN)
   enzyme: 1,2-dihydroxy-5-(methylthio)pent-1-en-3-one:oxygen oxidoreductase (formate-forming), encoded by Prupe.1G207700, Prupe.1G236200, Prupe.1G021000, Prupe.1G021100
6. 2-oxoglutaramate + L-methionine <=> L-glutamine + 4-(methylsulfanyl)-2-oxobutanoate (EC 2.6.1; RXN-15650)
   enzyme: 2-oxo-4-methylthiobutanoate-glutamine aminotransferase, encoded by Prupe.8G269100, Prupe.1G501400
7. 2-oxoglutaramate + H2O => 2-oxoglutarate + ammonium (EC 3.5.1.3, 3.5.1.111; RXN-13072)
   enzyme: 2-oxoglutaramate amidase, encoded by Prupe.3G043200

Genes (9): Prupe.7G196300, Prupe.4G180000, Prupe.1G207700, Prupe.1G236200, Prupe.1G021000, Prupe.1G021100, Prupe.8G269100, Prupe.1G501400, Prupe.3G043200

Identifier: PWY-4361
Pathway class: S-methyl-5-thio-α-D-ribose 1-phosphate Degradation
Part of: L-methionine salvage cycle II (plants)
Linked pathways: S-methyl-5-thio-α-D-ribose 1-phosphate -> S-methyl-5'-thioadenosine degradation II; L-methionine -> S-adenosyl-L-methionine biosynthesis

Summary (from the reference record of this pathway):
General Background Polyamines, organic molecules with multiple amino groups, are critical for proper regulation of the cell cycle, and are synthesized in large amounts in rapidly growing cells. During polyamine synthesis L-methionine is consumed through the utilization of S-adenosyl-L-methionine (SAM), in a reaction that releases S-methyl-5'-thioadenosine (MTA) (see the pathway spermidine biosynthesis I for an example). MTA is a strong inhibitor of polyamine biosynthesis and transmethylation reactions, and its concentration is tightly regulated. This control is achieved through the methionine salvage I (bacteria and plants) pathway, where MTA is recycled through a series of reactions that convert its 5-methylthio-D-ribose moiety to L-methionine. About This Pathway The methionine salvage pathway is found in a wide variety of organisms, including bacteria, protozoa, plants and mammals. It has been partially characterized for a number of organisms, including rat [PMID 7852397, 7068632, 7007366], plants, yeast [PMID 3906034], bacteria and protozal parasites [PMID 8585735, 11443076]. The best characterized pathway is from the Gram-negative bacterium Klebsiella pneumoniae [PMID 8694776, 11371200, 9880484, 7852397, 8227039]. However, the initial steps of the methionine salvage pathway, between S-methyl-5'-thioadenosine (MTA) and 5-methylthioribulose-1-phosphate (MTRP), are different between microorganisms (such as the bacteria Klebsiella pneumoniae [PMID 8694776] and Bacillus subtilis [PMID 12022921]), protozoa (such as Giardia intestinalis and Plasmodium falciparum [PMID 2854458]) and mammalian cells. This pathway shows the methionine salvage pathway utilized by most bacteria. In all cases, MTRP is subsequently recycled to L-methionine by the same route. This metabolic differences in the first step of the pathway are being exploited for developing new drugs targeted against pathogenic microorganisms that utilize the MTA nucleosidase-MTR kinase pathway [PMID 2854458, 2153115, 1929327]. MTRP is coverted to 5-(methylthio)-2,3-dioxopentyl phosphate by the extraction of a water molecule, and the later is converted to 1,2-dihydroxy-5-(methylthio)pent-1-en-3-one by the enzyme 2,3-diketo-5-methylthiopentyl-1-phosphate enolase, which at least in some strains, such as Bacillus subtilis, is a member of the RubisCO protein family [PMID 17352497]. 1,2-dihydroxy-5-(methylthio)pent-1-en-3-one can be oxidized to 2-oxo-4-methylthiobutanoate (KMTB) non-enzymatically in the presence of air [PMID 7852397]. However, in the cell this reaction is catalyzed by the enzyme acireductone dioxygenase [Ni(II)-requiring] [PMID 11371200, 9880484]. It is yet unknown whether the non-enzymatic reaction occurs in vivo [PMID 7852397]. 1,2-dihydroxy-5-(methylthio)pent-1-en-3-one can also be oxidized to formate and 3-S-methylmercaptopropionate, which is a shunt of the methionine salvage pathway (see methylthiopropionate biosynthesis) [PMID 11371200, 9880484, 7852397]. Interestingly, the two reactions are catalyzed by enzymes that share a common polypeptide sequence and differ only in the metal ion present. The Fe-ARD enzyme catalyzes the conversion to 2-oxo-4-methylthiobutanoate, while the Ni-ARD enzyme produces 3-S-methylmercaptopropionate [PMID 12022880]. The purpose of this off-pathway reaction is yet unknown; it may, however, provide a mechanism for regulating L-methionine levels in vivo [PMID 11371200]. This Pathway in Plants: In plants, this methionine recycling pathway is known as the MTA or Yang Cycle. While studying the production of ethylene in apple fruit tissue, Baur and Yang noted that, although methionine was in quantities sufficient for the production of ethylene only for a few hours, ethylene was being produced for months. Since no volatile sulfur was detected, it was postulated that it was recycled to replenish the methionine pool. It was later shown that the methylthio group of MTA was recycled to methionine via 5'-methylthioribose (MTR) and 5'-methylthioribose-1-phosphate (MTR-1-P). It was initially thought that this methylthio group was transferred to a four carbon acceptor molecule such as homoserine to regenerate methionine. Later studies however showed that in plants, like in yeast cells, rat liver and bacterial extracts, the ribose moiety of MTA was also incorporated into the 2-aminobutyrate moiety of methionine. In animals, MTA is also recycled to methionine but not through the production of MTR. Instead, MTA is phosphorolytically cleaved by MTA phosphorylase (EC 2.4.2.28) to yield MTR-1-P. Although the participation of α-keto-γ-methylthiobutyric acid (KMB) as an intermediate in the Yang Cycle has been demonstrated in avocado extracts, little is known of the exact nature of the intermediates involved in the rest of the cycle. Key Notes on the plant Enzymes: Few enzymes have been characterized in plants for this pathway, and even fewer have been characterized with nucleic and/or protein sequences. The section of the pathway from SAM to MTR is fairly well characterized with enzymes purified from several species: methionine-adenosyltransferases (SAM), ACC synthases, MTA nucleosidases and MTR kinases. The latter part of the pathway, leading to the formation of KMB, has proven elusive. The conversion of KMB to methionine appears to occur rapidly as KMB does not seem to accumulate in plants. Recently, an enzyme from rice catalyzing the Fe2+-acireductone dioxygenase step (EC 1.13.11.54) has been isolated. This enzyme appears to have a preference for Fe2+ rather than Ni2+ suggesting the enzyme might be involved mostly in the methionine salvage I (bacteria and plants) rather than the shunt pathway producing the cytotoxic compound 3-S-methylthiopropionate (methylthiopropionate biosynthesis) [PMID 16297065]. Review: [PMID 19946895]
